Organism: Xylanimonas oleitrophica. Proteins placed by automatic annotation (unreviewed entries).

Sub-pathway: dUMP from dCTP
Step 1 of 1: dCTP deaminase (dUMP-forming) (EC 3.5.4.30). Genes: dcd (DNL40_08120, A0A2W5WQH8)
  dCTP + 2 H2O = dUMP + NH4(+) + diphosphate [RHEA:19205]

Sub-pathway: dUMP from dCTP (dUTP route)
Step 2 of 2: dUTP diphosphatase (EC 3.6.1.23). Genes: dut (DNL40_06790, A0A2W5WS17)
  dUTP + H2O = dUMP + diphosphate + H(+) [RHEA:10248]

Pathway: dUMP biosynthesis (pyrimidine metabolism) in Xylanimonas oleitrophica.
